L-valine biosynthesis in Phocicoccus pinnipedialis

Class: Amino-acid biosynthesis. Proteins placed by automatic annotation (unreviewed entries).

Sub-pathway: L-valine from pyruvate
Step 3 of 4: dihydroxy-acid dehydratase (EC 4.2.1.9). Genes: ilvD (JEOPIN946_01435, A0A6V7RIN4)
  (2R,3R)-2,3-dihydroxy-3-methylpentanoate = (S)-3-methyl-2-oxopentanoate + H2O [RHEA:27694]
  (2R)-2,3-dihydroxy-3-methylbutanoate = 3-methyl-2-oxobutanoate + H2O [RHEA:24809]
Step 4 of 4: branched-chain-amino-acid transaminase (EC 2.6.1.42). Genes: ilvE_1 (JEOPIN946_00261, A0A6V7R4S3)
  L-leucine + 2-oxoglutarate = 4-methyl-2-oxopentanoate + L-glutamate [RHEA:18321]
  L-isoleucine + 2-oxoglutarate = (S)-3-methyl-2-oxopentanoate + L-glutamate [RHEA:24801]
  L-valine + 2-oxoglutarate = 3-methyl-2-oxobutanoate + L-glutamate [RHEA:24813]
